Pathway: diphenoxylate pharmacodynamics pathway
Species: Sus scrofa
Database: Rat Genome Database Pathway Ontology annotations
Description: The pathway of diphenoxylate-target interaction and of the biochemical or physiological responses to drug. Diphenoxylate is used for the treatment of diarrhea. Genetic variations can cause differences in the response of the organism to the drug.
Identifier: PW:0002572
Parent terms: is a diphenoxylate drug pathway
Evidence codes: ISO sequence orthology

Genes annotated directly: ISO from SMPDB (30):
- ADRA1A (adrenoceptor alpha 1A)
- ATP1A1 (ATPase Na+/K+ transporting subunit alpha 1)
- ATP1A2 (ATPase Na+/K+ transporting subunit alpha 2)
- ATP1A3 (ATPase Na+/K+ transporting subunit alpha 3)
- ATP1A4 (ATPase Na+/K+ transporting subunit alpha 4)
- ATP1B1 (ATPase Na+/K+ transporting subunit beta 1)
- ATP1B2 (ATPase Na+/K+ transporting subunit beta 2)
- ATP1B3 (ATPase Na+/K+ transporting subunit beta 3)
- ATP1B4 (ATPase Na+/K+ transporting family member beta 4)
- CACNA1A (calcium voltage-gated channel subunit alpha1 A)
- CACNA2D2 (calcium voltage-gated channel auxiliary subunit alpha2delta 2)
- CACNB1 (calcium voltage-gated channel auxiliary subunit beta 1)
- CHRNA4 (cholinergic receptor nicotinic alpha 4 subunit)
- CHRNB2 (cholinergic receptor nicotinic beta 2 subunit)
- DRD1 (dopamine receptor D1)
- FXYD2 (FXYD domain containing ion transport regulator 2)
- GRIN1 (glutamate ionotropic receptor NMDA type subunit 1)
- GRIN2A (glutamate ionotropic receptor NMDA type subunit 2A)
- GRIN3A (glutamate ionotropic receptor NMDA type subunit 3A)
- HTR1A (5-hydroxytryptamine receptor 1A)
- KCND2 (potassium voltage-gated channel subfamily D member 2)
- KCNIP2 (potassium voltage-gated channel interacting protein 2)
- OPRM1 (opioid receptor mu 1)
- PCSK2 (proprotein convertase subtilisin/kexin type 2)
- POMC (proopiomelanocortin)
- SCN10A (sodium voltage-gated channel alpha subunit 10)
- SCN1B (sodium voltage-gated channel beta subunit 1)
- SLC6A2 (solute carrier family 6 member 2)
- SLC6A3 (solute carrier family 6 member 3)
- SLC6A4 (solute carrier family 6 member 4)
